Organism: Rattus norvegicus (translated from human by orthology)

Regulation collected from pathway and interaction resources:
1. Prkca activates [this gene product] [PhosphoSite, REACH, SIGNOR, Sparser; PMID 30419043, 32608477]
2. A6HM54 induces transcription of [this gene product] [SIGNOR; PMID 18923043]
3. Phosphorylation at Ser266 by Prkaca [PhosphoSite]

Target: Arx
Identifier: A6YP92
Protein name: Homeobox protein ARX